Organism: Amborella trichopoda
Source: MapMan bin assignment (PLAZA 5.0)

Genes assigned to this bin (1):
- ATR1091G105

MapMan bin: Phytohormone action > jasmonic acid > biosynthesis > oxophytodienoate export protein (JASSY)
Identifier: 11.7.1.5
Parent bin: Phytohormone action > jasmonic acid > biosynthesis
